A KEGG organism pathway
Organism: Shouchella lehensis (Prokaryotes > Bacteria > Bacilli > Shouchella)
Genes are placed on KEGG's reference pathway by orthology. The organism may not use every step.

Genes:
- BleG1_3901: undecaprenyl-phosphate N-acetylglucosaminyl 1-phosphate transferase [K02851; EC 2.7.8.33, 2.7.8.35]
- BleG1_1099: hypothetical protein [K11936; EC 2.4.1.-]
- BleG1_0013: serine O-acetyltransferase [K00640; EC 2.3.1.30]

This pathway is Exopolysaccharide biosynthesis - Shouchella lehensis.
KEGG pathway ble00543
Class: Metabolism > Glycan biosynthesis and metabolism

Extracellular polysaccharides or exopolysaccharides (EPS) are diverse macromolecules synthesized by microorganisms and secreted into the surrounding environment. Major parts of biofilms for bacterial communities are formed by exopolysaccharides, such as colonic acid, alginate, Psl polysaccharide, poly-N-acetyl-glucosamine and vibrio polysaccharide. Other examples of EPSs include amylovoran and stewartan in plant-pathogenic bacteria, as well as industrially used xanthan.
